Organism: Gillisella terrae. Proteins placed by automatic annotation (unreviewed entries).

Sub-pathway: 2-dehydro-3-deoxy-D-gluconate from pectin
Step 4 of 5: 5-dehydro-4-deoxy-D-glucuronate isomerase (EC 5.3.1.17). Genes: kduI (E6C51_19140, A0A4S3ZNU0), kduI (E6C51_14650, A0A4S3ZSH6)
  5-dehydro-4-deoxy-D-glucuronate = 3-deoxy-D-glycero-2,5-hexodiulosonate [RHEA:23896]

Pathway: pectin degradation (glycan metabolism) in Gillisella terrae.
